# Pantothenate and CoA biosynthesis - Klebsiella oxytoca KONIH1
KEGG pathway kok00770
Organism: Klebsiella oxytoca KONIH1 (Prokaryotes > Bacteria > Enterobacteria > Klebsiella)
Projected from a reference pathway through KEGG orthologs, so not all of it need apply to this organism.
Class: Metabolism > Metabolism of cofactors and vitamins

## Pantothenate biosynthesis, valine/L-aspartate => pantothenate (module M00119, complete in this genome)
1. L-Valine <=> 3-Methyl-2-oxobutanoic acid. L-Valine + 2-Oxoglutarate <=> 3-Methyl-2-oxobutanoic acid + L-Glutamate (R01214, EC 2.6.1.42). Catalysed by branched-chain amino acid aminotransferase: KONIH1_00900, KONIH1_10590.
2. 3-Methyl-2-oxobutanoic acid => 2-Dehydropantoate. 5,10-Methylenetetrahydrofolate + 3-Methyl-2-oxobutanoic acid + H2O <=> Tetrahydrofolate + 2-Dehydropantoate (R01226, EC 2.1.2.11). Catalysed by 3-methyl-2-oxobutanoate hydroxymethyltransferase: panB (KONIH1_04950).
3. 2-Dehydropantoate <=> (R)-Pantoate. (R)-Pantoate + NADP+ <=> 2-Dehydropantoate + NADPH + H+ (R02472, EC 1.1.1.169). Catalysed by 2-dehydropantoate 2-reductase: KONIH1_14920, KONIH1_06585.
4. New starting compound: L-Aspartate => beta-Alanine. L-Aspartate <=> beta-Alanine + CO2 (R00489, EC 4.1.1.11). Catalysed by aspartate 1-decarboxylase: KONIH1_04940.
5. (R)-Pantoate + beta-Alanine => Pantothenate. ATP + (R)-Pantoate + beta-Alanine <=> AMP + Diphosphate + Pantothenate (R02473, EC 6.3.2.1). Catalysed by pantoate--beta-alanine ligase: panC (KONIH1_04945).

## Coenzyme A biosynthesis, pantothenate => CoA (module M00120, complete in this genome)
1. Pantothenate => D-4'-Phosphopantothenate. ATP + Pantothenate <=> ADP + D-4'-Phosphopantothenate (R03018, EC 2.7.1.33). Catalysed by type I pantothenate kinase: KONIH1_01365.
2. D-4'-Phosphopantothenate => (R)-4'-Phosphopantothenoyl-L-cysteine. CTP + D-4'-Phosphopantothenate + L-Cysteine <=> CMP + Diphosphate + (R)-4'-Phosphopantothenoyl-L-cysteine (R04231, EC 6.3.2.5). Catalysed by phosphopantothenoylcysteine decarboxylase / phosphopantothenate---cysteine ligase: KONIH1_28480.
3. (R)-4'-Phosphopantothenoyl-L-cysteine => Pantetheine 4'-phosphate. (R)-4'-Phosphopantothenoyl-L-cysteine <=> Pantetheine 4'-phosphate + CO2 (R03269, EC 4.1.1.36). Catalysed by phosphopantothenoylcysteine decarboxylase / phosphopantothenate---cysteine ligase: KONIH1_28480.
4. Pantetheine 4'-phosphate <=> Dephospho-CoA. ATP + Pantetheine 4'-phosphate <=> Diphosphate + Dephospho-CoA (R03035, EC 2.7.7.3). Catalysed by pantetheine-phosphate adenylyltransferase: coaD (KONIH1_28455).
5. Dephospho-CoA => CoA. ATP + Dephospho-CoA <=> ADP + CoA (R00130, EC 2.7.1.24). Catalysed by dephospho-CoA kinase: coaE (KONIH1_04720).

## Further reactions
- Pantetheine 4'-phosphate <=> Dephospho-CoA. Dephospho-CoA + H2O <=> Pantetheine 4'-phosphate + AMP (R03036, EC 3.6.1.9). Catalysed by nucleoside triphosphate diphosphatase: mazG (KONIH1_23570).
- CoA + Apo-[acyl-carrier protein] => Acyl-carrier protein + Adenosine 3',5'-bisphosphate. CoA + Apo-[acyl-carrier protein] <=> Adenosine 3',5'-bisphosphate + Acyl-carrier protein (R01625, EC 2.7.8.7, 2.7.8.-). Catalysed by holo-[acyl-carrier protein] synthase: acpS (KONIH1_21725); 4'-phosphopantetheinyl transferase: KONIH1_27570.
- Acyl-carrier protein => Pantetheine 4'-phosphate + Apo-[acyl-carrier protein]. Acyl-carrier protein + H2O <=> Pantetheine 4'-phosphate + Apo-[acyl-carrier protein] (R01623, EC 3.1.4.14). Catalysed by acyl carrier protein phosphodiesterase: KONIH1_06470.
- Pyruvate => (S)-2-Acetolactate. (S)-2-Acetolactate + CO2 <=> 2 Pyruvate (R00226, EC 2.2.1.6). Catalysed by acetolactate synthase I/II/III large subunit: KONIH1_29020, KONIH1_04600, KONIH1_16435, KONIH1_00890; acetolactate synthase I/III small subunit: KONIH1_29015, ilvH (KONIH1_04605); acetolactate synthase II small subunit: ilvM (KONIH1_00895).
- (S)-2-Acetolactate => (R)-2,3-Dihydroxy-3-methylbutanoate. (R)-2,3-Dihydroxy-3-methylbutanoate + NADP+ <=> (S)-2-Acetolactate + NADPH + H+ (R04439, EC 1.1.1.86). Catalysed by ketol-acid reductoisomerase: KONIH1_00920.
- (R)-2,3-Dihydroxy-3-methylbutanoate => 3-Methyl-2-oxobutanoic acid. (R)-2,3-Dihydroxy-3-methylbutanoate <=> 3-Methyl-2-oxobutanoic acid + H2O (R04441, EC 4.2.1.9). Catalysed by dihydroxy-acid dehydratase: KONIH1_00905.
- 5,6-Dihydrouracil => 3-Ureidopropionate. 5,6-Dihydrouracil + H2O <=> 3-Ureidopropionate (R02269, EC 3.5.2.2). Catalysed by dihydropyrimidinase: KONIH1_17315.
- 3-Ureidopropionate => beta-Alanine. 3-Ureidopropionate + H2O <=> beta-Alanine + CO2 + Ammonia (R00905, EC 3.5.1.6). Catalysed by beta-ureidopropionase / N-carbamoyl-L-amino-acid hydrolase: KONIH1_07670.
- Pantetheine => Pantetheine 4'-phosphate. ATP + Pantetheine <=> ADP + Pantetheine 4'-phosphate (R02971, EC 2.7.1.33). Catalysed by type I pantothenate kinase: KONIH1_01365.
- N-((R)-Pantothenoyl)-L-cysteine => (R)-4'-Phosphopantothenoyl-L-cysteine. ATP + N-((R)-Pantothenoyl)-L-cysteine <=> ADP + (R)-4'-Phosphopantothenoyl-L-cysteine (R04391, EC 2.7.1.33). Catalysed by type I pantothenate kinase: KONIH1_01365.

## Modules complete in this genome
- Valine/isoleucine biosynthesis, pyruvate => valine / 2-oxobutanoate => isoleucine (M00019)
- Pantothenate biosynthesis, valine/L-aspartate => pantothenate (M00119)
- Coenzyme A biosynthesis, pantothenate => CoA (M00120)
